# map04900 - Pyricularia pennisetigena
KEGG pathway ppei04900
Organism: Pyricularia pennisetigena (Eukaryotes > Fungi > Ascomycetes > Sordariomycetes)
The steps and any description are KEGG's general ones. This genome's genes are matched to them by orthology.

Genes
PpBr36_09822: uncharacterized protein [K01052; EC 3.1.1.13]
PpBr36_04475: hypothetical protein [K01054; EC 3.1.1.23]
PpBr36_03201: hypothetical protein [K01495; EC 3.5.4.16]
PpBr36_03416: hypothetical protein [K01495; EC 3.5.4.16]
PpBr36_04448: hypothetical protein [K03083; EC 2.7.11.26]
PpBr36_07435: hypothetical protein [K03283]
PpBr36_08462: hypothetical protein [K03283]
PpBr36_07248: hypothetical protein [K04079]
PpBr36_03091: hypothetical protein [K04371; EC 2.7.11.24]
PpBr36_03579: hypothetical protein [K04536]
PpBr36_01344: hypothetical protein [K04630]
PpBr36_01995: hypothetical protein [K04630]
PpBr36_08783: hypothetical protein [K04630]
PpBr36_02678: hypothetical protein [K06067; EC 3.5.1.98]
PpBr36_05088: hypothetical protein [K07203; EC 2.7.11.1]
PpBr36_08558: hypothetical protein [K07375]
PpBr36_02127: hypothetical protein [K13411; EC 1.6.3.1, 1.11.1.-]
PpBr36_07697: hypothetical protein [K15156]
